Oxidative Phosphorylation in Streptococcus marimammalium DSM 18627
Subsystem of EMBL GEMs Streptococcus marimammalium DSM 18627, a genome-scale metabolic model of Streptococcus marimammalium DSM 18627. It holds 4 reactions and 6 genes.
The model file names no subsystems; reactions are grouped by the subsystem or pathway that their identifiers have in BiGG, VMH, KEGG or MetaCyc, so a group may be only a fragment of its pathway.

reaction | equation | compartment | EC | gene rule | PMID
CA2abc: Calcium transport via ABC system | ATP [cytosol] + H2O [cytosol] + Calcium [extracellular space] => ADP [cytosol] + Calcium [cytosol] + H+ [cytosol] + Phosphate [cytosol] | several | 3.6.3.8 | WP_018369417.1 | -
NADTRHD: NAD transhydrogenase | NAD+ + NADPH => NADH + NADP+ | cytosol | 1.6.1.3 | WP_018370179.1 | -
SUCD4: Succinate dehyrdogenase | FADH2 + Ubiquinone-8 => FAD + Ubiquinol-8 | cytosol | - | - | -
TRDR: Thioredoxin reductase (NADPH) | H+ + NADPH + Oxidized thioredoxin => NADP+ + Reduced thioredoxin | cytosol | 1.8.1.9 | WP_018369353.1 or WP_018369737.1 or WP_018370551.1 or WP_018370668.1 | -

Genes: WP_018369417.1, WP_018370179.1, WP_018369353.1, WP_018369737.1, WP_018370551.1, WP_018370668.1